One subsystem of AGORA2 Clostridium bolteae ATCC BAA 613, a genome-scale metabolic model of Clostridium bolteae ATCC BAA 613, version 2.01: 14 reactions and 17 genes.

reaction | equation | compartment | EC | gene rule | PMID
Formate Dehydrogenase | Formate + NAD+ -> CO2 + NADH | cytosol | 1.2.1.2 | 411902.9.peg.1519 and 411902.9.peg.5098 | -
lacaldehyde reductase (S-propane-1,2-diol forming) | H+ + (S)-lactaldehyde + NADH <-> (S)-propane-1,2-diol + NAD+ | cytosol | 1.1.1.77 | 411902.9.peg.2915 | -
Phosphoglycolate Phosphatase | 2-phosphonatoglycolate(3-) + H2O -> glycolate + phosphate | cytosol | 3.1.3.18 | 411902.9.peg.4475 or 411902.9.peg.5023 or 411902.9.peg.5186 | -
Glycolate oxidase | glycolate + O2 -> glyoxylate + Hydrogen peroxide | cytosol | 1.1.3.15 | 411902.9.peg.5547 | -
Glyoxylate Oxidase | glyoxylate + H2O + NAD+ -> 2 H+ + NADH + oxalate(2-) | cytosol | - | 411902.9.peg.2841 or 411902.9.peg.5742 | -
Glycolate dehydrogenase (NAD) | glyoxylate + H+ + NADH -> glycolate + NAD+ | cytosol | 1.1.1.26 | 411902.9.peg.4840 | -
Glycolate oxidase | glycolate + Ubiquinone-8 -> glyoxylate + Ubiquinol-8 | cytosol | 1.1.3.15 | 411902.9.peg.5547 | -
Glycolate Dehydrogenase (NADP) | glyoxylate + H+ + NADPH -> glycolate + NADP+ | cytosol | 1.1.1.79 | 411902.9.peg.4840 | -
Glycolate oxidase | glycolate + Menaquinone 8 -> glyoxylate + Menaquinol 8 | cytosol | 1.1.3.15 | 411902.9.peg.5547 | -
Glycolate oxidase | 2-Demethylmenaquinone 8 + glycolate -> 2-Demethylmenaquinol 8 + glyoxylate | cytosol | 1.1.3.15 | 411902.9.peg.5547 | -
(R,R)-tartrate carboxy-lyase (D-glycerate-forming), irreversible | H+ + L-tartrate -> CO2 + D-glycerate | cytosol | - | 411902.9.peg.5125 | -
L(+)-tartrate dehydratase | L-tartrate -> H2O + Oxaloacetate | cytosol | 4.2.1.32 | (411902.9.peg.5131 and 411902.9.peg.5132 and 411902.9.peg.5133 and 411902.9.peg.5134) or (411902.9.peg.5314 and 411902.9.peg.5315) | -
tartrate dehydrogenase | NAD+ + L-tartrate <-> H+ + NADH + Oxaloglycolate | cytosol | 1.1.1.93 | 411902.9.peg.5125 | -
meso-Tartaric acid:NAD+ oxidoreductase | NAD+ + meso-Tartrate <-> H+ + NADH + Oxaloglycolate | cytosol | 1.1.1.93 | 411902.9.peg.5125 | -

Genes: 411902.9.peg.1519, 411902.9.peg.5098, 411902.9.peg.2841, 411902.9.peg.5742, 411902.9.peg.4840, 411902.9.peg.5547, 411902.9.peg.2915, 411902.9.peg.4475, 411902.9.peg.5023, 411902.9.peg.5186, 411902.9.peg.5125, 411902.9.peg.5131, 411902.9.peg.5132, 411902.9.peg.5133, 411902.9.peg.5134, 411902.9.peg.5314, 411902.9.peg.5315

Subsystem: Glyoxylate and dicarboxylate metabolism